A KEGG organism pathway
Organism: Mesoterricola silvestris (Prokaryotes > Bacteria > Acidobacteriota > Mesoterricola)
Projected from a reference pathway through KEGG orthologs, so not all of it need apply to this organism.
Only part of this genome's gene assignments is listed here.

[Genes]
  METEAL_08380: hypothetical protein [K00640; EC 2.3.1.30]
  METEAL_08980: serine acetyltransferase [K00640; EC 2.3.1.30]

Name of this pathway: Exopolysaccharide biosynthesis - Mesoterricola silvestris
KEGG pathway msil00543
Class: Metabolism > Glycan biosynthesis and metabolism
